A KEGG organism pathway
Organism: Bacillus bombysepticus (Prokaryotes > Bacteria > Bacilli > Bacillus)
Projected from a reference pathway through KEGG orthologs, so not all of it need apply to this organism.

Reaction sequence 1:
1) D-Fructose 6-phosphate => D-Glucosamine 6-phosphate. L-Glutamine + D-Fructose 6-phosphate <=> L-Glutamate + D-Glucosamine 6-phosphate (R00768, EC 2.6.1.16). Catalysed by glutamine---fructose-6-phosphate transaminase (isomerizing): CY96_00040.
2) D-Glucosamine 6-phosphate <=> alpha-D-Glucosamine 1-phosphate. alpha-D-Glucosamine 1-phosphate <=> D-Glucosamine 6-phosphate (R02060, EC 5.4.2.10). Catalysed by phosphoglucosamine mutase: CY96_00030.
3) alpha-D-Glucosamine 1-phosphate => N-Acetyl-alpha-D-glucosamine 1-phosphate. Acetyl-CoA + alpha-D-Glucosamine 1-phosphate <=> CoA + N-Acetyl-alpha-D-glucosamine 1-phosphate (R05332, EC 2.3.1.157). Catalysed by bifunctional UDP-N-acetylglucosamine pyrophosphorylase / glucosamine-1-phosphate N-acetyltransferase: CY96_26835.
4) N-Acetyl-alpha-D-glucosamine 1-phosphate => UDP-N-acetyl-alpha-D-glucosamine. UTP + N-Acetyl-alpha-D-glucosamine 1-phosphate <=> Diphosphate + UDP-N-acetyl-alpha-D-glucosamine (R00416, EC 2.7.7.23). Catalysed by bifunctional UDP-N-acetylglucosamine pyrophosphorylase / glucosamine-1-phosphate N-acetyltransferase: CY96_26835.
5) UDP-N-acetyl-alpha-D-glucosamine => UDP-N-acetyl-3-(1-carboxyvinyl)-D-glucosamine. Phosphoenolpyruvate + UDP-N-acetyl-alpha-D-glucosamine <=> UDP-N-acetyl-3-(1-carboxyvinyl)-D-glucosamine + Orthophosphate (R00660, EC 2.5.1.7). Catalysed by UDP-N-acetylglucosamine 1-carboxyvinyltransferase: CY96_25540, CY96_25800.
6) UDP-N-acetyl-3-(1-carboxyvinyl)-D-glucosamine => UDP-N-acetylmuramate. UDP-N-acetylmuramate + NAD+ <=> UDP-N-acetyl-3-(1-carboxyvinyl)-D-glucosamine + NADH + H+ (R03191, EC 1.3.1.98). Catalysed by UDP-N-acetylmuramate dehydrogenase: murB (CY96_24520), CY96_18625. Alternatively: UDP-N-acetylmuramate + NADP+ <=> UDP-N-acetyl-3-(1-carboxyvinyl)-D-glucosamine + NADPH + H+ (R03192, EC 1.3.1.98). Catalysed by UDP-N-acetylmuramate dehydrogenase: murB, CY96_18625.

Reaction sequence 2:
1) alpha-D-Glucose => alpha-D-Glucose 6-phosphate. ATP + alpha-D-Glucose <=> ADP + alpha-D-Glucose 6-phosphate (R01786, EC 2.7.1.2). Catalysed by glucokinase: CY96_20495.
2) alpha-D-Glucose 6-phosphate <=> D-Glucose 1-phosphate. D-Glucose 1-phosphate <=> alpha-D-Glucose 6-phosphate (R00959, EC 5.4.2.2). Catalysed by phosphoglucomutase: CY96_23770, CY96_25390.
3) D-Glucose 1-phosphate <=> UDP-glucose. UTP + D-Glucose 1-phosphate <=> Diphosphate + UDP-glucose (R00289, EC 2.7.7.9). Catalysed by UTP--glucose-1-phosphate uridylyltransferase: CY96_28530, CY96_25460, CY96_23765.

Reaction sequence 3:
1) D-Fructose 6-phosphate <=> D-Mannose 6-phosphate. D-Mannose 6-phosphate <=> D-Fructose 6-phosphate (R00772, EC 5.3.1.8). Catalysed by mannose-6-phosphate isomerase: CY96_25375, CY96_25405.
2) D-Mannose 6-phosphate <=> D-Mannose 1-phosphate (R01818, EC 5.4.2.8). Catalysed by mannose-1-phosphate guanylyltransferase / phosphomannomutase: CY96_20515.
3) D-Mannose 1-phosphate <=> GDP-mannose. GTP + D-Mannose 1-phosphate <=> Diphosphate + GDP-mannose (R00885, EC 2.7.7.13). Catalysed by mannose-1-phosphate guanylyltransferase: CY96_25410; mannose-1-phosphate guanylyltransferase / phosphomannomutase: CY96_20515.

Reaction sequence 4:
1) alpha-D-Galactose => alpha-D-Galactose 1-phosphate. ATP + alpha-D-Galactose <=> ADP + alpha-D-Galactose 1-phosphate (R01092, EC 2.7.1.6). Catalysed by galactokinase: CY96_17695.
2) alpha-D-Galactose 1-phosphate <=> UDP-alpha-D-galactose. UDP-glucose + alpha-D-Galactose 1-phosphate <=> D-Glucose 1-phosphate + UDP-alpha-D-galactose (R00955, EC 2.7.7.12). Catalysed by UDPglucose--hexose-1-phosphate uridylyltransferase: CY96_17690.

Reaction sequence 5:
1) UDP-glucose => UDP-glucuronate. UDP-glucose + H2O + 2 NAD+ <=> UDP-glucuronate + 2 NADH + 2 H+ (R00286, EC 1.1.1.22). Catalysed by UDPglucose 6-dehydrogenase: CY96_28525, CY96_25055, CY96_25425.
2) UDP-glucuronate <=> UDP-D-galacturonate (R01385, EC 5.1.3.6). Catalysed by UDP-glucuronate 4-epimerase: CY96_25440.

Further reactions:
* 1,6-Anhydro-N-acetyl-beta-muramate => N-Acetylmuramic acid 6-phosphate. ATP + 1,6-Anhydro-N-acetyl-beta-muramate + H2O <=> ADP + N-Acetylmuramic acid 6-phosphate (R12755, EC 2.7.1.170). Catalysed by anhydro-N-acetylmuramic acid kinase: CY96_11050.
* UDP-glucuronate => UDP-D-xylose. UDP-glucuronate <=> UDP-D-xylose + CO2 (R01384, EC 4.1.1.35). Catalysed by UDP-glucuronate decarboxylase: CY96_15850.
* UDP-glucose <=> UDP-alpha-D-galactose (R00291, EC 5.1.3.2). Catalysed by UDP-glucose 4-epimerase: CY96_01595, CY96_00720, CY96_26365.
* D-Glucosamine 6-phosphate => D-Fructose 6-phosphate. D-Glucosamine 6-phosphate + H2O <=> D-Fructose 6-phosphate + Ammonia (R00765, EC 3.5.99.6). Catalysed by glucosamine-6-phosphate deaminase: CY96_19360.
* UDP-N-acetyl-alpha-D-glucosamine <=> UDP-N-acetyl-D-mannosamine (R00420, EC 5.1.3.14). Catalysed by UDP-N-acetylglucosamine 2-epimerase (non-hydrolysing): CY96_25050.
* Chitin => N-Acetyl-D-glucosamine. Chitin + H2O <=> N-Acetyl-D-glucosamine + Chitin (R01206, EC 3.2.1.14). Catalysed by chitinase: CY96_01300, CY96_17640.
* N-Acetyl-D-glucosamine 6-phosphate => D-Glucosamine 6-phosphate. N-Acetyl-D-glucosamine 6-phosphate + H2O <=> D-Glucosamine 6-phosphate + Acetate (R02059, EC 3.5.1.25). Catalysed by N-acetylglucosamine-6-phosphate deacetylase: CY96_19365.
* N-Acetyl-D-glucosamine => N-Acetyl-D-glucosamine 6-phosphate. Protein N(pi)-phospho-L-histidine + N-Acetyl-D-glucosamine <=> Protein histidine + N-Acetyl-D-glucosamine 6-phosphate (R05199, EC 2.7.1.193). Catalysed by sugar PTS system EIIA component: CY96_25710; N-acetylglucosamine PTS system EIICBA or EIICB component: CY96_01565.
* Chitin => Chitobiose. Chitin + H2O <=> Chitobiose + Chitin (R02334, EC 3.2.1.14). Catalysed by chitinase: CY96_01300, CY96_17640.
* N-Acetylmuramic acid 6-phosphate <=> N-Acetyl-D-glucosamine 6-phosphate. (R)-Lactate + N-Acetyl-D-glucosamine 6-phosphate <=> N-Acetylmuramic acid 6-phosphate + H2O (R08555, EC 4.2.1.126). Catalysed by N-acetylmuramic acid 6-phosphate etherase: murQ (CY96_03335).
* N-Acetylmuramate => N-Acetylmuramic acid 6-phosphate. N-Acetylmuramate + Protein N(pi)-phospho-L-histidine <=> N-Acetylmuramic acid 6-phosphate + Protein histidine (R08559, EC 2.7.1.192). Catalysed by sugar PTS system EIIA component: CY96_25710.
* alpha-D-Glucose 6-phosphate <=> beta-D-Fructose 6-phosphate (R02740, EC 5.3.1.9). Catalysed by glucose-6-phosphate isomerase: CY96_23665.
* alpha-D-Glucose 6-phosphate <=> D-Fructose 6-phosphate (R13199, EC 5.3.1.9). Catalysed by glucose-6-phosphate isomerase: CY96_23665.
* D-Glucose 1-phosphate <=> ADP-glucose. ATP + D-Glucose 1-phosphate <=> Diphosphate + ADP-glucose (R00948, EC 2.7.7.27). Catalysed by glucose-1-phosphate adenylyltransferase: CY96_23500, glgC (CY96_23505).
* D-Glucose 1-phosphate <=> CDP-glucose. CTP + D-Glucose 1-phosphate <=> Diphosphate + CDP-glucose (R00956, EC 2.7.7.33). Catalysed by glucose-1-phosphate cytidylyltransferase: CY96_15835, CY96_16540.
* D-Mannose => D-Mannose 6-phosphate. Protein N(pi)-phospho-L-histidine + D-Mannose <=> Protein histidine + D-Mannose 6-phosphate (R02630, EC 2.7.1.191). Catalysed by mannose PTS system EIIA component: CY96_17740; mannose PTS system EIIC component: CY96_17735; mannose PTS system EIID component: CY96_17730.
* D-Fructose => D-Fructose 6-phosphate. ATP + D-Fructose <=> ADP + D-Fructose 6-phosphate (R00760, EC 2.7.1.4). Catalysed by fructokinase: CY96_03015.
* D-Glucose => alpha-D-Glucose 6-phosphate. Protein N(pi)-phospho-L-histidine + D-Glucose <=> Protein histidine + alpha-D-Glucose 6-phosphate (R02738, EC 2.7.1.199). Catalysed by sugar PTS system EIIA component: CY96_25710; glucose PTS system EIICBA or EIICB component: CY96_19340.

Other genes on the map:
* CY96_01590: UDP-N-acetyl-D-mannosamine dehydrogenase [K13015; EC 1.1.1.136]
* CY96_17855: UDP-N-acetylglucosamine 4,6-dehydratase [K15894; EC 4.2.1.115]
* CY96_15840: CDP-glucose 4,6-dehydratase [K01709; EC 4.2.1.45]
* CY96_16555: CDP-glucose 4,6-dehydratase [K01709; EC 4.2.1.45]

Compounds on the reference map, across all species:
UDP-glucose; D-Glucose; UDP-N-acetyl-alpha-D-glucosamine; UDP-alpha-D-galactose; D-Fructose 6-phosphate; D-Fructose; GDP-mannose; D-Glucose 1-phosphate; CMP-N-acetylneuraminate; N-Acetyl-D-glucosamine; D-Mannose; UDP-glucuronate; D-Xylose; UDP-D-xylose; D-Glucuronate; UDP-N-acetyl-D-galactosamine; D-Arabinose; L-Arabinose; alpha-D-Glucose; N-Acetylneuraminate; D-Mannose 6-phosphate; GDP-L-fucose; D-Glucosamine; D-Galacturonate; D-Glucosamine 6-phosphate; N-Acetyl-D-glucosamine 6-phosphate; GDP-glucose; alpha-D-Galactose 1-phosphate; Chitin; ADP-glucose; CDP-glucose; UDP-D-galacturonate; D-Mannose 1-phosphate; N-Acetyl-D-mannosamine; alpha-D-Glucose 6-phosphate; Pectin; Chitosan; UDP-L-arabinose; GDP-D-mannuronate; alpha-D-Galactose; Ferricytochrome b5; Ferrocytochrome b5; L-Fucose; UDP-N-acetylmuramate; N-Acetyl-D-galactosamine; UDP-N-acetyl-D-mannosamine; CDP-4-dehydro-6-deoxy-D-glucose; GDP-4-dehydro-6-deoxy-D-mannose; UDP-apiose; Chitobiose; CDP-abequose; UDP-L-rhamnose; GDP-L-galactose; 1,4-beta-D-Xylan; Arabinan; N-Acetylmuramate; GDP-6-deoxy-D-talose; L-Fucose 1-phosphate; GDP-6-deoxy-D-mannose; N-Glycoloyl-neuraminate; CDP-3,6-dideoxy-D-glucose; CDP-3,6-dideoxy-D-mannose; CMP-N-glycoloylneuraminate; UDP-alpha-D-galactofuranose; beta-L-Arabinose 1-phosphate; 1-Phospho-alpha-D-galacturonate; UDP-4-dehydro-6-deoxy-D-glucose; N-Acetyl-D-mannosamine 6-phosphate; CDP-4-dehydro-3,6-dideoxy-D-glucose; N-Acetyl-alpha-D-glucosamine 1-phosphate; UDP-N-acetyl-2-amino-2-deoxy-D-glucuronate; UDP-2-acetamido-4-dehydro-2,6-dideoxyglucose; UDP-2-acetamido-4-amino-2,4,6-trideoxy-alpha-D-glucose; UDP-N-acetyl-3-(1-carboxyvinyl)-D-glucosamine; D-Glucuronate 1-phosphate; D-Glucosaminide; alpha-D-Glucosamine 1-phosphate; UDP-N-acetyl-D-mannosaminouronate; N-Acetylneuraminate 9-phosphate; D-Galactosamine 6-phosphate; UDP-6-sulfoquinovose; UDP-N-acetyl-D-galactosaminuronic acid; GDP-L-gulose; UDP-L-Ara4N; UDP-L-Ara4FN; UDP-L-Ara4O; Undecaprenyl phosphate alpha-L-Ara4FN; Undecaprenyl phosphate alpha-L-Ara4N; alpha-D-Arabinopyranose 1-phosphate; N-Acetylmuramic acid 6-phosphate; GDP-D-arabinopyranose; CDP-4-dehydro-3,6-dideoxy-D-glucose epimer; CDP-ascarylose; UDP-4-keto-rhamnose; N-Acetyl-alpha-D-galactosamine 1-phosphate; UDP-L-arabinofuranose; UDP-2,3-diacetamido-2,3-dideoxy-alpha-D-glucuronate; UDP-2,3-diacetamido-2,3-dideoxy-alpha-D-mannuronate; 1,6-Anhydro-N-acetyl-beta-muramate; UDP-2-acetamido-2,6-dideoxy-beta-L-arabino-hexos-4-ulose; UDP-4-amino-4,6-dideoxy-N-acetyl-beta-L-altrosamine; UDP-2,4-bis(acetamido)-2,4,6-trideoxy-beta-L-altropyranose; 2,4-Bis(acetamido)-2,4,6-trideoxy-beta-L-altropyranose; Pseudaminic acid; CMP-pseudaminic acid; UDP-N,N'-diacetylbacillosamine; UDP-2-acetamido-3-amino-2,3-dideoxy-alpha-D-glucuronate; UDP-2-acetamido-2-deoxy-alpha-D-ribo-hex-3-uluronate; N,N'-Diacetyllegionaminate; CMP-N,N'-diacetyllegionaminate; 2,4-Diacetamido-2,4,6-trideoxy-D-mannopyranose; GDP-4-amino-4,6-dideoxy-alpha-D-mannose; GDP-4-acetamido-4,6-dideoxy-alpha-D-mannose; 3-Deoxy-D-glycero-D-galacto-non-2-ulopyranosonate; N-Acetylmuramic acid alpha-1-phosphate; 3-Deoxy-D-glycero-D-galacto-non-2-ulopyranosonate 9-phosphate; CMP-3-deoxy-D-glycero-D-galacto-non-2-ulopyranosonate; alpha-D-Galactosamine 1-phosphate

Name of this pathway: Amino sugar and nucleotide sugar metabolism - Bacillus bombysepticus
KEGG pathway bby00520
Class: Metabolism > Carbohydrate metabolism

Modules complete in this genome:
* UDP-Glc biosynthesis, Glc => UDP-Glc (M00549)
* UDP-Gal biosynthesis, Gal => UDP-Gal (M00554)
* UDP-GlcNAc biosynthesis, prokaryotes, Fru-6P => UDP-GlcNAc (M00909)
* UDP-MurNAc biosynthesis, Fru-6P => UDP-MurNAc (M00995)
* UDP-GlcA/GalA biosynthesis, UDP-Glc => UDP-GlcA => UDP-GalA (M00999)
* GDP-Man biosynthesis, Fru-6P => GDP-Man (M01000)

Related pathways:
* Glycolysis / Gluconeogenesis; Pentose and glucuronate interconversions; Fructose and mannose metabolism; Galactose metabolism; Ascorbate and aldarate metabolism; Starch and sucrose metabolism; Polyketide sugar unit biosynthesis; Acarbose and validamycin biosynthesis; Peptidoglycan biosynthesis
